Organism: Cucumis sativus
Source: MapMan bin assignment (MapMan store resource 536)

EXO9 core (10):
csav3_4g011700, csav3_1g000270, csav3_5g006110, csav3_3g029860, csav3_1g001530, csav3_4g031760, csav3_6g014010, csav3_1g042970, csav3_2g030910, csav3_1g001380

Associated co-factor activities (16):
csav3_5g039050, csav3_5g039770, csav3_4g012120, csav3_2g009040, csav3_3g042730, csav3_4g037800, csav3_5g039780, csav3_1g040710, csav3_3g046990, csav3_7g008800, csav3_7g022160, csav3_6g009310, csav3_1g035960, csav3_4g033760, csav3_7g003140, csav3_7g003570

MapMan bin: RNA processing > RNA homeostasis > Exosome complex
Identifier: 16.4.2
Parent bin: RNA processing > RNA homeostasis
Child terms with annotated genes: RNA processing > RNA homeostasis > Exosome complex > EXO9 core complex (10); RNA processing > RNA homeostasis > Exosome complex > associated co-factor activities (16)
